EMBL GEMs Maritalea myrionectae DSM 19524: Coenzymes and prosthetic groups
Organism: Maritalea myrionectae DSM 19524
4 reactions and 3 genes.
The model file names no subsystems; reactions are grouped by the subsystem or pathway that their identifiers have in BiGG, VMH, KEGG or MetaCyc, so a group may be only a fragment of its pathway.

- 5-amino-1-(5-phospho-D-ribosyl)imidazole + H2O -> 4-Amino-5-hydroxymethyl-2-methylpyrimidine + Glycolaldehyde + 0.5 O2 + Phosphate in the cytosol. 4 amino 5 hydroxymethyl 2 methylpyrimidine synthetase, encoded by WP_027834745.1.
- 2 S-Adenosyl-L-methionine + Uroporphyrinogen III -> 2 S-Adenosyl-L-homocysteine + 2 H+ + Dihydrosirohydrochlorin in the cytosol. Uroporphyrinogen methyltransferase (EC 2.1.1.107), encoded by WP_027833991.1.
- NAD+ + Dihydrosirohydrochlorin -> H+ + NADH + Sirohydrochlorin in the cytosol. Sirohydrochlorin dehydrogenase  NAD (EC 1.3.1.76), no gene assigned.
- Fe2+ + Sirohydrochlorin -> 2 H+ + Siroheme in the cytosol. Sirohydrochlorin ferrochetalase (EC 4.99.1.4), encoded by WP_027833999.1.

Genes: WP_027834745.1, WP_027833999.1, WP_027833991.1